AGORA2 Leclercia adecarboxylata ATCC 23216 NBRC 102595: Transport, periplasmatic (part 2 of 2)
Organism: Leclercia adecarboxylata ATCC 23216 NBRC 102595
372 reactions.
Reactions are grouped by the subsystem they have in other AGORA2 strains.

184. Glycyl-L-proline transport via ABC system, periplasmatic (GLYPROabcpp)
   ATP [cytoplasm] + Glycylproline [periplasm] + H2O [cytoplasm] => ADP [cytoplasm] + Glycylproline [cytoplasm] + H+ [cytoplasm] + phosphate [cytoplasm]

185. Glycyl-L-tyrosine diffusion extracellular to periplasm (GLYTYRtex)
   Glycyl-L-tyrosine [extracellular] <=> Glycyl-L-tyrosine [periplasm]

186. Glycyl-L-tyrosine transport via ABC system, periplasmatic (GLYTYRabcpp)
   ATP [cytoplasm] + Glycyl-L-tyrosine [periplasm] + H2O [cytoplasm] => ADP [cytoplasm] + Glycyl-L-tyrosine [cytoplasm] + H+ [cytoplasm] + phosphate [cytoplasm]

187. Glycine diffusion extracellular to periplasm (GLYtex)
   Glycine [extracellular] <=> Glycine [periplasm]

188. Glycine Reversible Transport via Proton Symport, periplasmatic (GLYt2rpp)
   Glycine [periplasm] + H+ [periplasm] <=> Glycine [cytoplasm] + H+ [cytoplasm]

189. Guanosine diffusion extracellular to periplasm (GSNtex)
   Guanosine [extracellular] <=> Guanosine [periplasm]

190. Guanosine Transport in via Proton Symport Reversible, periplasmatic (GSNt2rpp)
   Guanosine [periplasm] + H+ [periplasm] <=> Guanosine [cytoplasm] + H+ [cytoplasm]

191. Water diffusion extracellular to periplasm (H2Otex)
   H2O [extracellular] <=> H2O [periplasm]

192. H2O Transport via Diffusion, periplasmatic (H2Otpp)
   H2O [periplasm] <=> H2O [cytoplasm]

193. Hexadecanoate (n-C16:0) diffusion extracellular to periplasm (HDCAtex)
   Hexadecanoate (n-C16:0) [extracellular] <=> Hexadecanoate (n-C16:0) [periplasm]

194. Hexadecanoate transport via proton symport, periplasmatic (HDCAt2pp)
   H+ [periplasm] + Hexadecanoate (n-C16:0) [periplasm] => H+ [cytoplasm] + Hexadecanoate (n-C16:0) [cytoplasm]

195. hexanesulfonate diffusion extracellular to periplasm (HEXStex)
   hexanesulfonate [extracellular] <=> hexanesulfonate [periplasm]

196. hexanesulfonate transport via ABC system, periplasmatic (HEXSabcpp)
   ATP [cytoplasm] + H2O [cytoplasm] + hexanesulfonate [periplasm] => ADP [cytoplasm] + H+ [cytoplasm] + hexanesulfonate [cytoplasm] + phosphate [cytoplasm]

197. Mercury (Hg+2) ABC transporter, periplasmatic (HG2abcpp)
   ATP [cytoplasm] + H2O [cytoplasm] + Hg2+ [cytoplasm] => ADP [cytoplasm] + H+ [cytoplasm] + Hg2+ [periplasm] + phosphate [cytoplasm]

198. Hg2+ diffusion extracellular to periplasm (HG2tex)
   Hg2+ [extracellular] <=> Hg2+ [periplasm]

199. L-histidine diffusion extracellular to periplasm (HIS_Ltex)
   L-histidine [extracellular] <=> L-histidine [periplasm]

200. L-histidine transport via ABC system, periplasmatic (HISabcpp), EC 3.6.3.21
   ATP [cytoplasm] + H2O [cytoplasm] + L-histidine [periplasm] => ADP [cytoplasm] + H+ [cytoplasm] + L-histidine [cytoplasm] + phosphate [cytoplasm]

201. Hypoxanthine diffusion extracellular to periplasm (HXANtex)
   Hypoxanthine [extracellular] <=> Hypoxanthine [periplasm]

202. Hypoxanthine transport irreversible, periplasmatic (HYXNtipp)
   Hypoxanthine [periplasm] => Hypoxanthine [cytoplasm]

203. proton diffusion extracellular to periplasm (Htex)
   H+ [extracellular] <=> H+ [periplasm]

204. L-isoleucine diffusion extracellular to periplasm (ILE_Ltex)
   L-isoleucine [extracellular] <=> L-isoleucine [periplasm]

205. L-isoleucine transport via ABC system, periplasmatic (ILEabcpp)
   ATP [cytoplasm] + H2O [cytoplasm] + L-isoleucine [periplasm] => ADP [cytoplasm] + H+ [cytoplasm] + L-isoleucine [cytoplasm] + phosphate [cytoplasm]

206. L-isoleucine reversible transport via proton symport, periplasmatic (ILEt2rpp)
   H+ [periplasm] + L-isoleucine [periplasm] <=> H+ [cytoplasm] + L-isoleucine [cytoplasm]

207. Indole diffusion extracellular to periplasm (INDOLEtex)
   Indole [extracellular] <=> Indole [periplasm]

208. Indole transport via proton symport, reversible, periplasmatic (INDOLEt2rpp)
   H+ [periplasm] + Indole [periplasm] <=> H+ [cytoplasm] + Indole [cytoplasm]

209. Inosine diffusion extracellular to periplasm (INStex)
   Inosine [extracellular] <=> Inosine [periplasm]

210. Inosine Transport in via Proton Symport, Reversible, periplasmatic (INSt2pp)
   H+ [periplasm] + Inosine [periplasm] <=> H+ [cytoplasm] + Inosine [cytoplasm]

211. Isethionic acid diffusion extracellular to periplasm (ISETACtex)
   Isethionic acid [extracellular] <=> Isethionic acid [periplasm]

212. isethionate transport via ABC system, periplasmatic (ISETACabcpp)
   ATP [cytoplasm] + H2O [cytoplasm] + Isethionic acid [periplasm] => ADP [cytoplasm] + H+ [cytoplasm] + Isethionic acid [cytoplasm] + phosphate [cytoplasm]

213. potassium diffusion extracellular to periplasm (Ktex)
   potassium [extracellular] <=> potassium [periplasm]

214. potassium transport via uniport reversible (facilitated diffusion), periplasmatic (Kt1rpp)
   potassium [periplasm] <=> potassium [cytoplasm]

215. potassium proton antiporter irreversible, periplasmatic (Kt3pp)
   H+ [periplasm] + potassium [cytoplasm] => H+ [cytoplasm] + potassium [periplasm]

216. D-lactate diffusion extracellular to periplasm (LAC_Dtex)
   D-lactate [extracellular] <=> D-lactate [periplasm]

217. D-Lactate Transport via Proton Symport, periplasmatic (D_LACt2pp)
   H+ [periplasm] + D-lactate [periplasm] <=> H+ [cytoplasm] + D-lactate [cytoplasm]

218. L-lactate diffusion extracellular to periplasm (LAC_Ltex)
   L-lactate [extracellular] <=> L-lactate [periplasm]

219. L-Lactate Reversible Transport via Proton Symport, periplasmatic (L_LACt2rpp)
   H+ [periplasm] + L-lactate [periplasm] <=> H+ [cytoplasm] + L-lactate [cytoplasm]

220. Lactose diffusion extracellular to periplasm (LCTStex)
   Lactose [extracellular] <=> Lactose [periplasm]

221. lactose transport via ABC system (import), periplasmatic (LCTSabcpp)
   ATP [cytoplasm] + H2O [cytoplasm] + Lactose [periplasm] => ADP [cytoplasm] + H+ [cytoplasm] + Lactose [cytoplasm] + phosphate [cytoplasm]

222. Lactose transport via proton symport, periplasmatic (LCTStpp)
   H+ [periplasm] + Lactose [periplasm] <=> H+ [cytoplasm] + Lactose [cytoplasm]

223. L-cysteate(1-) diffusion extracellular to periplasm (LCYSTtex)
   L-cysteate(1-) [extracellular] <=> L-cysteate(1-) [periplasm]

224. L-cysteate transport via ABC system, periplasmatic (LCYSTabcpp)
   L-cysteate(1-) [periplasm] + ATP [cytoplasm] + H2O [cytoplasm] => L-cysteate(1-) [cytoplasm] + ADP [cytoplasm] + H+ [cytoplasm] + phosphate [cytoplasm]

225. L-leucine diffusion extracellular to periplasm (LEU_Ltex)
   L-leucine [extracellular] <=> L-leucine [periplasm]

226. L-leucine transport via ABC system, periplasmatic (LEUabcpp)
   ATP [cytoplasm] + H2O [cytoplasm] + L-leucine [periplasm] => ADP [cytoplasm] + H+ [cytoplasm] + L-leucine [cytoplasm] + phosphate [cytoplasm]

227. L-leucine reversible transport via proton symport, periplasmatic (LEUt2rpp)
   H+ [periplasm] + L-leucine [periplasm] <=> H+ [cytoplasm] + L-leucine [cytoplasm]

228. L-lysine diffusion extracellular to periplasm (LYS_Ltex)
   L-lysine [extracellular] <=> L-lysine [periplasm]

229. L-lysine transport via ABC system, periplasmatic (LYSabcpp), EC 3.6.3.21
   ATP [cytoplasm] + H2O [cytoplasm] + L-lysine [periplasm] => ADP [cytoplasm] + H+ [cytoplasm] + L-lysine [cytoplasm] + phosphate [cytoplasm]

230. L-lysine reversible transport via proton symport, periplasmatic (LYSt2rpp)
   H+ [periplasm] + L-lysine [periplasm] <=> H+ [cytoplasm] + L-lysine [cytoplasm]

231. L-lysine transport out via proton antiport (cytoplasm to extracellular), periplasmatic (LYSt3pp)
   H+ [periplasm] + L-lysine [cytoplasm] => H+ [cytoplasm] + L-lysine [periplasm]

232. Maltohexaose diffusion extracellular to periplasm (MALTHXtex)
   Maltohexaose [extracellular] <=> Maltohexaose [periplasm]

233. maltohexaose transport via ABC system, periplasmatic (MALTHXabcpp)
   ATP [cytoplasm] + H2O [cytoplasm] + Maltohexaose [periplasm] => ADP [cytoplasm] + H+ [cytoplasm] + Maltohexaose [cytoplasm] + phosphate [cytoplasm]

234. maltotriose diffusion extracellular to periplasm (MALTTRtex)
   maltotriose [extracellular] <=> maltotriose [periplasm]

235. Maltotriose transport via ABC system, periplasmatic (MALTTRabcpp), EC 3.6.3
   ATP [cytoplasm] + H2O [cytoplasm] + maltotriose [periplasm] => ADP [cytoplasm] + H+ [cytoplasm] + maltotriose [cytoplasm] + phosphate [cytoplasm]

236. Maltose diffusion extracellular to periplasm (MALTtex)
   Maltose [extracellular] <=> Maltose [periplasm]

237. maltose transport via ABC system, periplasmatic (MALTabcpp), EC 3.6.3.19
   ATP [cytoplasm] + H2O [cytoplasm] + Maltose [periplasm] => ADP [cytoplasm] + H+ [cytoplasm] + Maltose [cytoplasm] + phosphate [cytoplasm]

238. maltose transport via PEP:Pyr PTS, periplasmatic (MALTptspp)
   Maltose [periplasm] + Phosphoenolpyruvate [cytoplasm] => Maltose 6-phosphate [cytoplasm] + Pyruvate [cytoplasm]

239. (S)-malate(2-) diffusion extracellular to periplasm (MAL_Ltex)
   L-malate [extracellular] <=> L-malate [periplasm]

240. Malate transport via proton symport (2 H), periplasmatic (MALt2_2pp)
   2 H+ [periplasm] + L-malate [periplasm] => 2 H+ [cytoplasm] + L-malate [cytoplasm]

241. mannotriose (beta-1,4) diffusion extracellular to periplasm (MANTRtex)
   mannotriose (beta-1,4) [extracellular] <=> mannotriose (beta-1,4) [periplasm]

242. mannotriose transport via ABC transporter, periplasmatic (MANTRabcpp)
   ATP [cytoplasm] + H2O [cytoplasm] + mannotriose (beta-1,4) [periplasm] => ADP [cytoplasm] + H+ [cytoplasm] + mannotriose (beta-1,4) [cytoplasm] + phosphate [cytoplasm]

243. D-Mannose diffusion extracellular to periplasm (MANtex)
   D-Mannose [extracellular] <=> D-Mannose [periplasm]

244. mannose transport via ABC transporter, periplasmatic (MANabcpp)
   ATP [cytoplasm] + H2O [cytoplasm] + D-Mannose [periplasm] => ADP [cytoplasm] + H+ [cytoplasm] + D-Mannose [cytoplasm] + phosphate [cytoplasm]

245. D-mannose transport via PEP:Pyr PTS, periplasmatic (MANptspp)
   D-Mannose [periplasm] + Phosphoenolpyruvate [cytoplasm] => D-Mannose 6-phosphate [cytoplasm] + Pyruvate [cytoplasm]

246. Melibiose diffusion extracellular to periplasm (MELIBtex)
   Melibiose [extracellular] <=> Melibiose [periplasm]

247. melibiose transport via ABC system (import), periplasmatic (MELIBabcpp)
   ATP [cytoplasm] + H2O [cytoplasm] + Melibiose [periplasm] => ADP [cytoplasm] + H+ [cytoplasm] + Melibiose [cytoplasm] + phosphate [cytoplasm]

248. L-methionyl-L-alanine diffusion extracellular to periplasm (METALAtex)
   L-methionyl-L-alanine [extracellular] <=> L-methionyl-L-alanine [periplasm]

249. L-methionyl-L-alanine transport via ABC system, periplasmatic (METALAabcpp)
   ATP [cytoplasm] + H2O [cytoplasm] + L-methionyl-L-alanine [periplasm] => ADP [cytoplasm] + H+ [cytoplasm] + L-methionyl-L-alanine [cytoplasm] + phosphate [cytoplasm]

250. L-methionine-R-sulfoxide diffusion extracellular to periplasm (METSOX_R_Ltex)
   L-methionine-R-sulfoxide [extracellular] <=> L-methionine-R-sulfoxide [periplasm]

251. L-methionine R-oxide transport via ABC system, periplasmatic (METSOX2abcpp)
   ATP [cytoplasm] + H2O [cytoplasm] + L-methionine-R-sulfoxide [periplasm] => ADP [cytoplasm] + H+ [cytoplasm] + L-methionine-R-sulfoxide [cytoplasm] + phosphate [cytoplasm]

252. L-Methionine Sulfoxide diffusion extracellular to periplasm (METSOX_S_Ltex)
   L-Methionine Sulfoxide [extracellular] <=> L-Methionine Sulfoxide [periplasm]

253. L-methionine S-oxide transport via ABC system, periplasmatic (METSOX1abcpp)
   ATP [cytoplasm] + H2O [cytoplasm] + L-Methionine Sulfoxide [periplasm] => ADP [cytoplasm] + H+ [cytoplasm] + L-Methionine Sulfoxide [cytoplasm] + phosphate [cytoplasm]

254. D-Methionine diffusion extracellular to periplasm (MET_Dtex)
   D-Methionine [extracellular] <=> D-Methionine [periplasm]

255. D-methionine transport via ABC system, periplasmatic (METDabcpp)
   ATP [cytoplasm] + H2O [cytoplasm] + D-Methionine [periplasm] => ADP [cytoplasm] + H+ [cytoplasm] + D-Methionine [cytoplasm] + phosphate [cytoplasm]

256. L-methionine diffusion extracellular to periplasm (MET_Ltex)
   L-methionine [extracellular] <=> L-methionine [periplasm]

257. L-methionine transport via ABC system, periplasmatic (METabcpp)
   ATP [cytoplasm] + H2O [cytoplasm] + L-methionine [periplasm] => ADP [cytoplasm] + H+ [cytoplasm] + L-methionine [cytoplasm] + phosphate [cytoplasm]

258. magnesium diffusion extracellular to periplasm (MG2tex)
   magnesium [extracellular] <=> magnesium [periplasm]

259. magnesium transport via ABC system, periplasmatic (MG2abcpp)
   ATP [cytoplasm] + H2O [cytoplasm] + magnesium [periplasm] => ADP [cytoplasm] + H+ [cytoplasm] + magnesium [cytoplasm] + phosphate [cytoplasm]

260. magnesium transport in/out via permease (no H+), periplasmatic (MGt5pp)
   magnesium [cytoplasm] <=> magnesium [periplasm]

261. Mn2+ diffusion extracellular to periplasm (MN2tex)
   Mn2+ [extracellular] <=> Mn2+ [periplasm]

262. manganese transport in via proton symport, periplasmatic (MNt2pp)
   H+ [periplasm] + Mn2+ [periplasm] => H+ [cytoplasm] + Mn2+ [cytoplasm]

263. D-Mannitol diffusion extracellular to periplasm (MNLtex)
   D-Mannitol [extracellular] <=> D-Mannitol [periplasm]

264. mannitol transport via PEP:Pyr PTS, periplasmatic (MNLptspp)
   D-Mannitol [periplasm] + Phosphoenolpyruvate [cytoplasm] => D-Mannitol 1-phosphate [cytoplasm] + Pyruvate [cytoplasm]

265. 3-(n-Morpholino)Propanesulfonic Acid diffusion extracellular to periplasm (MOPStex)
   3-(n-Morpholino)Propanesulfonic Acid [extracellular] <=> 3-(n-Morpholino)Propanesulfonic Acid [periplasm]

266. MOPS transport via ABC system, periplasmatic (MOPSabcpp)
   ATP [cytoplasm] + H2O [cytoplasm] + 3-(n-Morpholino)Propanesulfonic Acid [periplasm] => ADP [cytoplasm] + H+ [cytoplasm] + 3-(n-Morpholino)Propanesulfonic Acid [cytoplasm] + phosphate [cytoplasm]

267. methanesulfonate diffusion extracellular to periplasm (MSO3tex)
   methanesulfonate [extracellular] <=> methanesulfonate [periplasm]

268. methanesulfonate transport via ABC system (periplasm), periplasmatic (MSO3abcpp)
   ATP [cytoplasm] + H2O [cytoplasm] + methanesulfonate [periplasm] => ADP [cytoplasm] + H+ [cytoplasm] + methanesulfonate [cytoplasm] + phosphate [cytoplasm]

269. Sodium diffusion extracellular to periplasm (NA1tex)
   Sodium [extracellular] <=> Sodium [periplasm]

270. Sodium Proton Antiporter (H:Na Is 1:1), periplasmatic (NAt3_1pp)
   H+ [periplasm] + Sodium [cytoplasm] <=> H+ [cytoplasm] + Sodium [periplasm]

271. Transport of Ammonium ion, periplasmatic (NH4tbpp)
   Ammonium [periplasm] <=> Ammonium [cytoplasm]

272. Ammonium diffusion extracellular to periplasm (NH4tex)
   Ammonium [extracellular] <=> Ammonium [periplasm]

273. nickel diffusion extracellular to periplasm (NI2tex)
   nickel [extracellular] <=> nickel [periplasm]

274. nickel transport via ABC system, periplasmatic (NIabcpp)
   ATP [cytoplasm] + H2O [cytoplasm] + nickel [periplasm] => ADP [cytoplasm] + H+ [cytoplasm] + nickel [cytoplasm] + phosphate [cytoplasm]

275. NMN diffusion extracellular to periplasm (NMNtex)
   NMN [extracellular] <=> NMN [periplasm]

276. NMN permease, periplasmatic (NMNPpp)
   NMN [periplasm] => NMN [cytoplasm]

277. Nitrite diffusion extracellular to periplasm (NO2tex)
   Nitrite [extracellular] <=> Nitrite [periplasm]

278. nitrite transport in via proton symport, reversible, periplasmatic (NO2t2rpp)
   H+ [periplasm] + Nitrite [periplasm] <=> H+ [cytoplasm] + Nitrite [cytoplasm]

279. Nitrate diffusion extracellular to periplasm (NO3tex)
   Nitrate [extracellular] <=> Nitrate [periplasm]

280. nitrate transport in via proton symport, periplasmatic (NO3t2pp)
   H+ [periplasm] + Nitrate [periplasm] => H+ [cytoplasm] + Nitrate [cytoplasm]

281. O2 transport in via diffusion, periplasmatic (O2t5ipp)
   O2 [periplasm] => O2 [cytoplasm]

282. O2 diffusion extracellular to periplasm (O2tex)
   O2 [extracellular] <=> O2 [periplasm]

283. octadecanoate (n-C18:0) diffusion extracellular to periplasm (OCDCAtex)
   octadecanoate (n-C18:0) [extracellular] <=> octadecanoate (n-C18:0) [periplasm]

284. Octadecanoate transport via proton symport, periplasmatic (OCDCAt2pp)
   H+ [periplasm] + octadecanoate (n-C18:0) [periplasm] => H+ [cytoplasm] + octadecanoate (n-C18:0) [cytoplasm]

285. Oxalate secretion by diffusion, periplasmatic (OXAtepp)
   oxalate(2-) [cytoplasm] => oxalate(2-) [periplasm]

286. oxalate(2-) diffusion extracellular to periplasm (OXAtex)
   oxalate(2-) [extracellular] <=> oxalate(2-) [periplasm]

287. Lead diffusion extracellular to periplasm (PBtex)
   Lead [extracellular] <=> Lead [periplasm]

288. Lead (Pb+2) ABC transporter, periplasmatic (PBtpp)
   ATP [cytoplasm] + H2O [cytoplasm] + Lead [cytoplasm] => ADP [cytoplasm] + H+ [cytoplasm] + Lead [periplasm] + phosphate [cytoplasm]

289. Protoheme diffusion extracellular to periplasm (PHEMEtex)
   Protoheme [extracellular] <=> Protoheme [periplasm]

290. Heme transport via ABC system, periplasmatic (HEMEtipp)
   ATP [cytoplasm] + H2O [cytoplasm] + Protoheme [periplasm] => ADP [cytoplasm] + H+ [cytoplasm] + Protoheme [cytoplasm] + phosphate [cytoplasm]

291. L-phenylalanine diffusion extracellular to periplasm (PHE_Ltex)
   L-phenylalanine [extracellular] <=> L-phenylalanine [periplasm]

292. L-phenylalanine reversible transport via proton symport, periplasmatic (PHEt2rpp)
   H+ [periplasm] + L-phenylalanine [periplasm] <=> H+ [cytoplasm] + L-phenylalanine [cytoplasm]

293. phosphate transport via ABC system, periplasmatic (PIabcpp)
   ATP [cytoplasm] + H2O [cytoplasm] + phosphate [periplasm] => ADP [cytoplasm] + H+ [cytoplasm] + 2 phosphate [cytoplasm]

294. PIt6b irreversible, periplasmatic (PIt6bipp)
   H+ [periplasm] + phosphate [periplasm] => H+ [cytoplasm] + phosphate [cytoplasm]

295. PIt7ir, periplasmatic (PIt7irpp)
   3 Sodium [periplasm] + phosphate [periplasm] => 3 Sodium [cytoplasm] + phosphate [cytoplasm]

296. hydrogenphosphate diffusion extracellular to periplasm (PItex)
   phosphate [extracellular] <=> phosphate [periplasm]

297. (R)-Pantothenate diffusion extracellular to periplasm (PNTO_Rtex)
   (R)-Pantothenate [extracellular] <=> (R)-Pantothenate [periplasm]

298. Pantothenate sodium symporter, periplasmatic (PNTOt4pp)
   Sodium [periplasm] + (R)-Pantothenate [periplasm] => Sodium [cytoplasm] + (R)-Pantothenate [cytoplasm]

299. Diphosphate export via proton symport, periplasmatic (PPIt2epp)
   H+ [cytoplasm] + Diphosphate [cytoplasm] => H+ [periplasm] + Diphosphate [periplasm]

300. Diphosphate diffusion extracellular to periplasm (PPItex)
   Diphosphate [extracellular] <=> Diphosphate [periplasm]

301. Phenylpropanoate diffusion extracellular to periplasm (PPPNtex)
   Phenylpropanoate [extracellular] <=> Phenylpropanoate [periplasm]

302. 3-phenylpropionate transport via proton symport, reversible, periplasmatic (PPPNt2rpp)
   H+ [periplasm] + Phenylpropanoate [periplasm] <=> H+ [cytoplasm] + Phenylpropanoate [cytoplasm]

303. L-proline diffusion extracellular to periplasm (PRO_Ltex)
   L-proline [extracellular] <=> L-proline [periplasm]

304. Transport of Proline via Pat4, periplasmatic (PROPAT4tepp)
   L-proline [periplasm] <=> L-proline [cytoplasm]

305. L-proline transport via ABC system, periplasmatic (PROabcpp)
   ATP [cytoplasm] + H2O [cytoplasm] + L-proline [periplasm] => ADP [cytoplasm] + H+ [cytoplasm] + phosphate [cytoplasm] + L-proline [cytoplasm]

306. L proline transport in via proton symport, periplasmatic (PROt2pp)
   H+ [periplasm] + L-proline [periplasm] => H+ [cytoplasm] + L-proline [cytoplasm]

307. Na+/Proline-L Symporter, periplasmatic (PROt4pp)
   Sodium [periplasm] + L-proline [periplasm] => Sodium [cytoplasm] + L-proline [cytoplasm]

308. Putrescine diffusion extracellular to periplasm (PTRCtex)
   Putrescine [extracellular] <=> Putrescine [periplasm]

309. Putrescine-ABC transport, periplasmatic (PTRCabcpp), EC 3.6.3.31
   ATP [cytoplasm] + H2O [cytoplasm] + Putrescine [periplasm] => ADP [cytoplasm] + H+ [cytoplasm] + phosphate [cytoplasm] + Putrescine [cytoplasm]

310. Riboflavin diffusion extracellular to periplasm (RIBFLVtex)
   Riboflavin [extracellular] <=> Riboflavin [periplasm]

311. riboflavin transport in via proton symport reversible, periplasmatic (RIBFLVt2rpp)
   H+ [periplasm] + Riboflavin [periplasm] <=> H+ [cytoplasm] + Riboflavin [cytoplasm]

312. D-ribose diffusion extracellular to periplasm (RIB_Dtex)
   D-ribose [extracellular] <=> D-ribose [periplasm]

313. D-ribose transport via ABC system, periplasmatic (RIBabcpp), EC 3.6.3.17
   ATP [cytoplasm] + H2O [cytoplasm] + D-ribose [periplasm] => ADP [cytoplasm] + H+ [cytoplasm] + phosphate [cytoplasm] + D-ribose [cytoplasm]

314. D-ribose transport out via ABC system, periplasmatic (RIBABCtepp)
   ATP [cytoplasm] + H2O [cytoplasm] + D-ribose [cytoplasm] => ADP [cytoplasm] + H+ [cytoplasm] + phosphate [cytoplasm] + D-ribose [periplasm]

315. L-Rhamnose diffusion extracellular to periplasm (RMNtex)
   L-Rhamnose [extracellular] <=> L-Rhamnose [periplasm]

316. L-rhamnose transport via proton symport, periplasmatic (RMNt2pp)
   H+ [periplasm] + L-Rhamnose [periplasm] <=> H+ [cytoplasm] + L-Rhamnose [cytoplasm]

317. Salicin diffusion extracellular to periplasm (SALCNtex)
   Salicin [extracellular] <=> Salicin [periplasm]

318. salicin transport via PEP:Pyr PTS, periplasmatic (SALCptspp)
   Phosphoenolpyruvate [cytoplasm] + Salicin [periplasm] => Pyruvate [cytoplasm] + Salicin 6-phosphate [cytoplasm]

319. D-glucitol diffusion extracellular to periplasm (SBT_Dtex)
   D-glucitol [extracellular] <=> D-glucitol [periplasm]

320. D sorbitol transport via PEPPyr PTS, periplasmatic (SBTptspp)
   Phosphoenolpyruvate [cytoplasm] + D-glucitol [periplasm] => Pyruvate [cytoplasm] + D-Sorbitol 6-phosphate [cytoplasm]

321. D-serine diffusion extracellular to periplasm (SER_Dtex)
   D-serine [extracellular] <=> D-serine [periplasm]

322. d_Serine transport via proton symport, periplasmatic (DSERt2rpp)
   H+ [periplasm] + D-serine [periplasm] <=> H+ [cytoplasm] + D-serine [cytoplasm]

323. L-serine diffusion extracellular to periplasm (SER_Ltex)
   L-serine [extracellular] <=> L-serine [periplasm]

324. L-serine reversible transport via proton symport, periplasmatic (SERt2rpp)
   H+ [periplasm] + L-serine [periplasm] <=> H+ [cytoplasm] + L-serine [cytoplasm]

325. Siroheme diffusion extracellular to periplasm (SHEMEtex)
   Siroheme [extracellular] <=> Siroheme [periplasm]

326. Siroheme transport via ABC system, periplasmatic (SHEMEabcpp)
   ATP [cytoplasm] + H2O [cytoplasm] + Siroheme [periplasm] => ADP [cytoplasm] + H+ [cytoplasm] + phosphate [cytoplasm] + Siroheme [cytoplasm]

327. sulfate diffusion extracellular to periplasm (SO4tex)
   sulfate [extracellular] <=> sulfate [periplasm]

328. sulfate transport in via proton symport, periplasmatic (SO4t2pp)
   H+ [periplasm] + sulfate [periplasm] <=> H+ [cytoplasm] + sulfate [cytoplasm]

329. sulfate transport via ABC system, periplasmatic (SULabcpp), EC 3.6.3.25
   ATP [cytoplasm] + H2O [cytoplasm] + sulfate [periplasm] => ADP [cytoplasm] + H+ [cytoplasm] + phosphate [cytoplasm] + sulfate [cytoplasm]

330. Spermidine diffusion extracellular to periplasm (SPMDtex)
   Spermidine [extracellular] <=> Spermidine [periplasm]

331. spermidine transport via ABC system, periplasmatic (SPMDabcpp), EC 3.6.3.31
   ATP [cytoplasm] + H2O [cytoplasm] + Spermidine [periplasm] => ADP [cytoplasm] + H+ [cytoplasm] + phosphate [cytoplasm] + Spermidine [cytoplasm]

332. Succinate diffusion extracellular to periplasm (SUCCtex)
   Succinate [extracellular] <=> Succinate [periplasm]

333. succinate transport via proton symport (2 H), periplasmatic (SUCCt2_2pp)
   2 H+ [periplasm] + Succinate [periplasm] => 2 H+ [cytoplasm] + Succinate [cytoplasm]

334. succinate transport via proton symport, periplasmatic (SUCCt2rpp)
   H+ [periplasm] + Succinate [periplasm] <=> H+ [cytoplasm] + Succinate [cytoplasm]

335. Succintate transport via proton symport (3 H), periplasmatic (SUCCt2_3pp)
   3 H+ [periplasm] + Succinate [periplasm] => 3 H+ [cytoplasm] + Succinate [cytoplasm]

336. Sucrose diffusion extracellular to periplasm (SUCRtex)
   Sucrose [extracellular] <=> Sucrose [periplasm]

337. sucrose transport via PEP:Pyr PTS, periplasmatic (SUCptspp)
   Phosphoenolpyruvate [cytoplasm] + Sucrose [periplasm] => Pyruvate [cytoplasm] + Sucrose 6-phosphate [cytoplasm]

338. sulfoacetate diffusion extracellular to periplasm (SULFACtex)
   sulfoacetate [extracellular] <=> sulfoacetate [periplasm]

339. sulfoacetate transport via ABC system, periplasmatic (SULFACabcpp)
   ATP [cytoplasm] + H2O [cytoplasm] + sulfoacetate [periplasm] => ADP [cytoplasm] + H+ [cytoplasm] + phosphate [cytoplasm] + sulfoacetate [cytoplasm]

340. Taurine diffusion extracellular to periplasm (TAURtex)
   Taurine [extracellular] <=> Taurine [periplasm]

341. taurine transport via ABC system, periplasmatic (TAURabcpp), EC 3.6.3.36
   ATP [cytoplasm] + H2O [cytoplasm] + Taurine [periplasm] => ADP [cytoplasm] + H+ [cytoplasm] + phosphate [cytoplasm] + Taurine [cytoplasm]

342. Thiamin diffusion extracellular to periplasm (THMtex)
   Thiamin [extracellular] <=> Thiamin [periplasm]

343. thiamine transport via ABC system, periplasmatic (THMabcpp)
   ATP [cytoplasm] + H2O [cytoplasm] + Thiamin [periplasm] => ADP [cytoplasm] + H+ [cytoplasm] + phosphate [cytoplasm] + Thiamin [cytoplasm]

344. Thiamine Transport in via Proton Antiport, periplasmatic (THMt3pp)
   H+ [cytoplasm] + Thiamin [periplasm] <=> H+ [periplasm] + Thiamin [cytoplasm]

345. L-threonine diffusion extracellular to periplasm (THR_Ltex)
   L-threonine [extracellular] <=> L-threonine [periplasm]

346. L-threonine reversible transport via proton symport, periplasmatic (THRt2rpp)
   H+ [periplasm] + L-threonine [periplasm] <=> H+ [cytoplasm] + L-threonine [cytoplasm]

347. Thymidine diffusion extracellular to periplasm (THYMDtex)
   Thymidine [extracellular] <=> Thymidine [periplasm]

348. Thymidine Transport in via Proton Symport Reversible, periplasmatic (THMDt2rpp)
   H+ [periplasm] + Thymidine [periplasm] <=> H+ [cytoplasm] + Thymidine [cytoplasm]

349. Trehalose diffusion extracellular to periplasm (TREtex)
   Trehalose [extracellular] <=> Trehalose [periplasm]

350. trehalose transport via PEP:Pyr PTS, periplasmatic (TREptspp), EC 2.7.1.69
   Phosphoenolpyruvate [cytoplasm] + Trehalose [periplasm] => Pyruvate [cytoplasm] + alpha,alpha-Trehalose 6-phosphate [cytoplasm]

351. L-tryptophan diffusion extracellular to periplasm (TRP_Ltex)
   L-tryptophan [extracellular] <=> L-tryptophan [periplasm]

352. L-tryptophan reversible transport via proton symport, periplasmatic (TRPt2rpp)
   H+ [periplasm] + L-tryptophan [periplasm] <=> H+ [cytoplasm] + L-tryptophan [cytoplasm]

353. thiosulfate(2-) diffusion extracellular to periplasm (TSULtex)
   thiosulfate(2-) [extracellular] <=> thiosulfate(2-) [periplasm]

354. thiosulfate transport via ABC system, periplasmatic (TSULabcpp), EC 3.6.3.25
   ATP [cytoplasm] + H2O [cytoplasm] + thiosulfate(2-) [periplasm] => ADP [cytoplasm] + H+ [cytoplasm] + phosphate [cytoplasm] + thiosulfate(2-) [cytoplasm]

355. tetradecanoate (n-C14:0) diffusion extracellular to periplasm (TTDCAtex)
   tetradecanoate (n-C14:0) [extracellular] <=> tetradecanoate (n-C14:0) [periplasm]

356. Tetradecanoate transport via proton symport, periplasmatic (TTDCAt2pp)
   H+ [periplasm] + tetradecanoate (n-C14:0) [periplasm] => H+ [cytoplasm] + tetradecanoate (n-C14:0) [cytoplasm]

357. L-tyrosine diffusion extracellular to periplasm (TYR_Ltex)
   L-tyrosine [extracellular] <=> L-tyrosine [periplasm]

358. L-tyrosine reversible transport via proton symport, periplasmatic (TYRt2rpp)
   H+ [periplasm] + L-tyrosine [periplasm] <=> H+ [cytoplasm] + L-tyrosine [cytoplasm]

359. uracil diffusion extracellular to periplasm (URAtex)
   uracil [extracellular] <=> uracil [periplasm]

360. uracil transport in via proton symport, periplasmatic (URAt2pp)
   H+ [periplasm] + uracil [periplasm] => H+ [cytoplasm] + uracil [cytoplasm]

361. Uridine diffusion extracellular to periplasm (URItex)
   Uridine [extracellular] <=> Uridine [periplasm]

362. Uridine Transport in via Proton Symport Reversible, periplasmatic (URIt2rpp)
   H+ [periplasm] + Uridine [periplasm] <=> H+ [cytoplasm] + Uridine [cytoplasm]

363. L-valine diffusion extracellular to periplasm (VAL_Ltex)
   L-valine [extracellular] <=> L-valine [periplasm]

364. L-valine transport via ABC system, periplasmatic (VALabcpp)
   ATP [cytoplasm] + H2O [cytoplasm] + L-valine [periplasm] => ADP [cytoplasm] + H+ [cytoplasm] + phosphate [cytoplasm] + L-valine [cytoplasm]

365. L-valine reversible transport via proton symport, periplasmatic (VALt2rpp)
   H+ [periplasm] + L-valine [periplasm] <=> H+ [cytoplasm] + L-valine [cytoplasm]

366. Xanthine diffusion extracellular to periplasm (XANtex)
   Xanthine [extracellular] <=> Xanthine [periplasm]

367. xanthine transport in via proton symport, periplasmatic (XANt2pp)
   H+ [periplasm] + Xanthine [periplasm] => H+ [cytoplasm] + Xanthine [cytoplasm]

368. aldehydo-D-xylose diffusion extracellular to periplasm (XYL_Dtex)
   aldehydo-D-xylose [extracellular] <=> aldehydo-D-xylose [periplasm]

369. D-xylose transport via ABC system, periplasmatic (XYLabcpp)
   ATP [cytoplasm] + H2O [cytoplasm] + aldehydo-D-xylose [periplasm] => ADP [cytoplasm] + H+ [cytoplasm] + phosphate [cytoplasm] + aldehydo-D-xylose [cytoplasm]

370. D-Xylose Reversible Transport, periplasmatic (XYLtpp)
   aldehydo-D-xylose [periplasm] <=> aldehydo-D-xylose [cytoplasm]

371. Zinc diffusion extracellular to periplasm (ZN2tex)
   Zinc [extracellular] <=> Zinc [periplasm]

372. zinc transport via ABC system, periplasmatic (ZNabcpp), EC 3.6.3.5
   ATP [cytoplasm] + H2O [cytoplasm] + Zinc [periplasm] => ADP [cytoplasm] + H+ [cytoplasm] + phosphate [cytoplasm] + Zinc [cytoplasm]